# orange1.1g047455m.g targets (part 1 of 2)

Organism: Citrus sinensis
Source: PlantRegMap
Method: promoter scan with the factor's binding motif, no further support

Genes with the motif in their promoter (2372):
orange1.1g000046m.g, orange1.1g000057m.g, orange1.1g000103m.g, orange1.1g000194m.g, orange1.1g000195m.g, orange1.1g000199m.g, orange1.1g000235m.g, orange1.1g000258m.g, orange1.1g000272m.g, orange1.1g000306m.g, orange1.1g000376m.g, orange1.1g000414m.g, orange1.1g000487m.g, orange1.1g000604m.g, orange1.1g000616m.g, orange1.1g000645m.g, orange1.1g000657m.g, orange1.1g000686m.g, orange1.1g000692m.g, orange1.1g000699m.g, orange1.1g000703m.g, orange1.1g000719m.g, orange1.1g000739m.g, orange1.1g000758m.g, orange1.1g000785m.g,
orange1.1g000789m.g, orange1.1g000809m.g, orange1.1g000855m.g, orange1.1g000870m.g, orange1.1g000889m.g, orange1.1g000948m.g, orange1.1g000966m.g, orange1.1g001013m.g, orange1.1g001034m.g, orange1.1g001070m.g, orange1.1g001071m.g, orange1.1g001092m.g, orange1.1g001109m.g, orange1.1g001111m.g, orange1.1g001118m.g, orange1.1g001123m.g, orange1.1g001159m.g, orange1.1g001195m.g, orange1.1g001229m.g, orange1.1g001249m.g, orange1.1g001264m.g, orange1.1g001297m.g, orange1.1g001349m.g, orange1.1g001369m.g, orange1.1g001374m.g,
orange1.1g001572m.g, orange1.1g001583m.g, orange1.1g001615m.g, orange1.1g001634m.g, orange1.1g001651m.g, orange1.1g001663m.g, orange1.1g001724m.g, orange1.1g001725m.g, orange1.1g001759m.g, orange1.1g001778m.g, orange1.1g001801m.g, orange1.1g001876m.g, orange1.1g001895m.g, orange1.1g001908m.g, orange1.1g001984m.g, orange1.1g002019m.g, orange1.1g002030m.g, orange1.1g002095m.g, orange1.1g002109m.g, orange1.1g002128m.g, orange1.1g002144m.g, orange1.1g002147m.g, orange1.1g002174m.g, orange1.1g002204m.g, orange1.1g002208m.g,
orange1.1g002213m.g, orange1.1g002260m.g, orange1.1g002266m.g, orange1.1g002290m.g, orange1.1g002321m.g, orange1.1g002346m.g, orange1.1g002378m.g, orange1.1g002387m.g, orange1.1g002466m.g, orange1.1g002470m.g, orange1.1g002475m.g, orange1.1g002497m.g, orange1.1g002505m.g, orange1.1g002512m.g, orange1.1g002517m.g, orange1.1g002522m.g, orange1.1g002540m.g, orange1.1g002549m.g, orange1.1g002585m.g, orange1.1g002617m.g, orange1.1g002636m.g, orange1.1g002690m.g, orange1.1g002712m.g, orange1.1g002728m.g, orange1.1g002744m.g,
orange1.1g002758m.g, orange1.1g002772m.g, orange1.1g002777m.g, orange1.1g002835m.g, orange1.1g002923m.g, orange1.1g002941m.g, orange1.1g002964m.g, orange1.1g002976m.g, orange1.1g002999m.g, orange1.1g003041m.g, orange1.1g003056m.g, orange1.1g003082m.g, orange1.1g003088m.g, orange1.1g003135m.g, orange1.1g003203m.g, orange1.1g003209m.g, orange1.1g003266m.g, orange1.1g003277m.g, orange1.1g003295m.g, orange1.1g003352m.g, orange1.1g003354m.g, orange1.1g003355m.g, orange1.1g003415m.g, orange1.1g003458m.g, orange1.1g003517m.g,
orange1.1g003581m.g, orange1.1g003584m.g, orange1.1g003600m.g, orange1.1g003612m.g, orange1.1g003622m.g, orange1.1g003630m.g, orange1.1g003674m.g, orange1.1g003720m.g, orange1.1g003721m.g, orange1.1g003752m.g, orange1.1g003844m.g, orange1.1g003857m.g, orange1.1g003863m.g, orange1.1g003931m.g, orange1.1g003959m.g, orange1.1g004032m.g, orange1.1g004065m.g, orange1.1g004080m.g, orange1.1g004089m.g, orange1.1g004107m.g, orange1.1g004113m.g, orange1.1g004115m.g, orange1.1g004145m.g, orange1.1g004230m.g, orange1.1g004279m.g,
orange1.1g004377m.g, orange1.1g004403m.g, orange1.1g004476m.g, orange1.1g004499m.g, orange1.1g004560m.g, orange1.1g004600m.g, orange1.1g004613m.g, orange1.1g004625m.g, orange1.1g004684m.g, orange1.1g004702m.g, orange1.1g004759m.g, orange1.1g004839m.g, orange1.1g004845m.g, orange1.1g004849m.g, orange1.1g004862m.g, orange1.1g004877m.g, orange1.1g004938m.g, orange1.1g004959m.g, orange1.1g005072m.g, orange1.1g005084m.g, orange1.1g005092m.g, orange1.1g005099m.g, orange1.1g005105m.g, orange1.1g005119m.g, orange1.1g005122m.g,
orange1.1g005129m.g, orange1.1g005174m.g, orange1.1g005203m.g, orange1.1g005204m.g, orange1.1g005214m.g, orange1.1g005226m.g, orange1.1g005243m.g, orange1.1g005247m.g, orange1.1g005318m.g, orange1.1g005325m.g, orange1.1g005443m.g, orange1.1g005499m.g, orange1.1g005528m.g, orange1.1g005534m.g, orange1.1g005540m.g, orange1.1g005610m.g, orange1.1g005651m.g, orange1.1g005700m.g, orange1.1g005706m.g, orange1.1g005716m.g, orange1.1g005730m.g, orange1.1g005793m.g, orange1.1g005807m.g, orange1.1g005843m.g, orange1.1g005854m.g,
orange1.1g005863m.g, orange1.1g005867m.g, orange1.1g005872m.g, orange1.1g005880m.g, orange1.1g005901m.g, orange1.1g005927m.g, orange1.1g005932m.g, orange1.1g005963m.g, orange1.1g005989m.g, orange1.1g005990m.g, orange1.1g006009m.g, orange1.1g006083m.g, orange1.1g006113m.g, orange1.1g006131m.g, orange1.1g006165m.g, orange1.1g006181m.g, orange1.1g006196m.g, orange1.1g006214m.g, orange1.1g006224m.g, orange1.1g006250m.g, orange1.1g006255m.g, orange1.1g006294m.g, orange1.1g006301m.g, orange1.1g006306m.g, orange1.1g006333m.g,
orange1.1g006381m.g, orange1.1g006396m.g, orange1.1g006405m.g, orange1.1g006475m.g, orange1.1g006508m.g, orange1.1g006525m.g, orange1.1g006541m.g, orange1.1g006559m.g, orange1.1g006630m.g, orange1.1g006637m.g, orange1.1g006641m.g, orange1.1g006680m.g, orange1.1g006700m.g, orange1.1g006702m.g, orange1.1g006717m.g, orange1.1g006744m.g, orange1.1g006771m.g, orange1.1g006781m.g, orange1.1g006789m.g, orange1.1g006793m.g, orange1.1g006806m.g, orange1.1g006853m.g, orange1.1g006891m.g, orange1.1g006927m.g, orange1.1g006938m.g,
orange1.1g006957m.g, orange1.1g006969m.g, orange1.1g007014m.g, orange1.1g007017m.g, orange1.1g007033m.g, orange1.1g007099m.g, orange1.1g007123m.g, orange1.1g007132m.g, orange1.1g007139m.g, orange1.1g007145m.g, orange1.1g007151m.g, orange1.1g007192m.g, orange1.1g007208m.g, orange1.1g007246m.g, orange1.1g007253m.g, orange1.1g007266m.g, orange1.1g007271m.g, orange1.1g007273m.g, orange1.1g007312m.g, orange1.1g007321m.g, orange1.1g007371m.g, orange1.1g007383m.g, orange1.1g007386m.g, orange1.1g007398m.g, orange1.1g007408m.g,
orange1.1g007411m.g, orange1.1g007416m.g, orange1.1g007451m.g, orange1.1g007486m.g, orange1.1g007507m.g, orange1.1g007512m.g, orange1.1g007518m.g, orange1.1g007569m.g, orange1.1g007602m.g, orange1.1g007604m.g, orange1.1g007611m.g, orange1.1g007612m.g, orange1.1g007640m.g, orange1.1g007645m.g, orange1.1g007743m.g, orange1.1g007775m.g, orange1.1g007796m.g, orange1.1g007799m.g, orange1.1g007843m.g, orange1.1g007881m.g, orange1.1g007910m.g, orange1.1g007912m.g, orange1.1g007936m.g, orange1.1g007938m.g, orange1.1g007975m.g,
orange1.1g007982m.g, orange1.1g008029m.g, orange1.1g008063m.g, orange1.1g008078m.g, orange1.1g008127m.g, orange1.1g008129m.g, orange1.1g008155m.g, orange1.1g008161m.g, orange1.1g008187m.g, orange1.1g008223m.g, orange1.1g008225m.g, orange1.1g008235m.g, orange1.1g008259m.g, orange1.1g008264m.g, orange1.1g008286m.g, orange1.1g008287m.g, orange1.1g008391m.g, orange1.1g008401m.g, orange1.1g008407m.g, orange1.1g008451m.g, orange1.1g008454m.g, orange1.1g008458m.g, orange1.1g008466m.g, orange1.1g008468m.g, orange1.1g008479m.g,
orange1.1g008521m.g, orange1.1g008532m.g, orange1.1g008562m.g, orange1.1g008580m.g, orange1.1g008585m.g, orange1.1g008595m.g, orange1.1g008621m.g, orange1.1g008622m.g, orange1.1g008631m.g, orange1.1g008637m.g, orange1.1g008668m.g, orange1.1g008714m.g, orange1.1g008728m.g, orange1.1g008778m.g, orange1.1g008779m.g, orange1.1g008789m.g, orange1.1g008808m.g, orange1.1g008827m.g, orange1.1g008832m.g, orange1.1g008838m.g, orange1.1g008849m.g, orange1.1g008882m.g, orange1.1g008916m.g, orange1.1g008942m.g, orange1.1g008992m.g,
orange1.1g009051m.g, orange1.1g009085m.g, orange1.1g009115m.g, orange1.1g009130m.g, orange1.1g009184m.g, orange1.1g009243m.g, orange1.1g009292m.g, orange1.1g009300m.g, orange1.1g009336m.g, orange1.1g009342m.g, orange1.1g009347m.g, orange1.1g009360m.g, orange1.1g009366m.g, orange1.1g009383m.g, orange1.1g009387m.g, orange1.1g009393m.g, orange1.1g009396m.g, orange1.1g009432m.g, orange1.1g009470m.g, orange1.1g009532m.g, orange1.1g009663m.g, orange1.1g009728m.g, orange1.1g009774m.g, orange1.1g009775m.g, orange1.1g009840m.g,
orange1.1g009847m.g, orange1.1g009850m.g, orange1.1g009872m.g, orange1.1g009913m.g, orange1.1g009986m.g, orange1.1g009995m.g, orange1.1g010010m.g, orange1.1g010051m.g, orange1.1g010058m.g, orange1.1g010060m.g, orange1.1g010062m.g, orange1.1g010092m.g, orange1.1g010094m.g, orange1.1g010101m.g, orange1.1g010127m.g, orange1.1g010138m.g, orange1.1g010140m.g, orange1.1g010166m.g, orange1.1g010173m.g, orange1.1g010182m.g, orange1.1g010192m.g, orange1.1g010193m.g, orange1.1g010204m.g, orange1.1g010206m.g, orange1.1g010345m.g,
orange1.1g010349m.g, orange1.1g010380m.g, orange1.1g010403m.g, orange1.1g010456m.g, orange1.1g010472m.g, orange1.1g010574m.g, orange1.1g010577m.g, orange1.1g010581m.g, orange1.1g010589m.g, orange1.1g010601m.g, orange1.1g010614m.g, orange1.1g010625m.g, orange1.1g010640m.g, orange1.1g010649m.g, orange1.1g010653m.g, orange1.1g010697m.g, orange1.1g010747m.g, orange1.1g010804m.g, orange1.1g010814m.g, orange1.1g010855m.g, orange1.1g010906m.g, orange1.1g010950m.g, orange1.1g011007m.g, orange1.1g011012m.g, orange1.1g011068m.g,
orange1.1g011077m.g, orange1.1g011093m.g, orange1.1g011112m.g, orange1.1g011117m.g, orange1.1g011171m.g, orange1.1g011199m.g, orange1.1g011201m.g, orange1.1g011252m.g, orange1.1g011258m.g, orange1.1g011260m.g, orange1.1g011290m.g, orange1.1g011325m.g, orange1.1g011345m.g, orange1.1g011359m.g, orange1.1g011362m.g, orange1.1g011373m.g, orange1.1g011390m.g, orange1.1g011425m.g, orange1.1g011426m.g, orange1.1g011440m.g, orange1.1g011452m.g, orange1.1g011458m.g, orange1.1g011464m.g, orange1.1g011482m.g, orange1.1g011670m.g,
orange1.1g011677m.g, orange1.1g011685m.g, orange1.1g011745m.g, orange1.1g011754m.g, orange1.1g011766m.g, orange1.1g011770m.g, orange1.1g011805m.g, orange1.1g011889m.g, orange1.1g011991m.g, orange1.1g012007m.g, orange1.1g012038m.g, orange1.1g012088m.g, orange1.1g012091m.g, orange1.1g012147m.g, orange1.1g012154m.g, orange1.1g012200m.g, orange1.1g012239m.g, orange1.1g012292m.g, orange1.1g012309m.g, orange1.1g012363m.g, orange1.1g012370m.g, orange1.1g012382m.g, orange1.1g012400m.g, orange1.1g012432m.g, orange1.1g012466m.g,
orange1.1g012483m.g, orange1.1g012504m.g, orange1.1g012505m.g, orange1.1g012511m.g, orange1.1g012517m.g, orange1.1g012540m.g, orange1.1g012558m.g, orange1.1g012603m.g, orange1.1g012618m.g, orange1.1g012629m.g, orange1.1g012686m.g, orange1.1g012745m.g, orange1.1g012762m.g, orange1.1g012788m.g, orange1.1g012821m.g, orange1.1g012984m.g, orange1.1g012994m.g, orange1.1g013033m.g, orange1.1g013039m.g, orange1.1g013089m.g, orange1.1g013121m.g, orange1.1g013180m.g, orange1.1g013184m.g, orange1.1g013197m.g, orange1.1g013274m.g,
orange1.1g013338m.g, orange1.1g013411m.g, orange1.1g013546m.g, orange1.1g013552m.g, orange1.1g013565m.g, orange1.1g013587m.g, orange1.1g013626m.g, orange1.1g013629m.g, orange1.1g013633m.g, orange1.1g013640m.g, orange1.1g013697m.g, orange1.1g013717m.g, orange1.1g013727m.g, orange1.1g013752m.g, orange1.1g013803m.g, orange1.1g013813m.g, orange1.1g013833m.g, orange1.1g013841m.g, orange1.1g013868m.g, orange1.1g013888m.g, orange1.1g013898m.g, orange1.1g013905m.g, orange1.1g014044m.g, orange1.1g014053m.g, orange1.1g014066m.g,
orange1.1g014104m.g, orange1.1g014130m.g, orange1.1g014150m.g, orange1.1g014174m.g, orange1.1g014195m.g, orange1.1g014198m.g, orange1.1g014202m.g, orange1.1g014247m.g, orange1.1g014261m.g, orange1.1g014266m.g, orange1.1g014276m.g, orange1.1g014318m.g, orange1.1g014330m.g, orange1.1g014411m.g, orange1.1g014412m.g, orange1.1g014421m.g, orange1.1g014471m.g, orange1.1g014482m.g, orange1.1g014496m.g, orange1.1g014525m.g, orange1.1g014551m.g, orange1.1g014650m.g, orange1.1g014734m.g, orange1.1g014751m.g, orange1.1g014869m.g,
orange1.1g014891m.g, orange1.1g014896m.g, orange1.1g014904m.g, orange1.1g014913m.g, orange1.1g014928m.g, orange1.1g014956m.g, orange1.1g014982m.g, orange1.1g015096m.g, orange1.1g015131m.g, orange1.1g015133m.g, orange1.1g015135m.g, orange1.1g015158m.g, orange1.1g015181m.g, orange1.1g015203m.g, orange1.1g015235m.g, orange1.1g015239m.g, orange1.1g015268m.g, orange1.1g015269m.g, orange1.1g015272m.g, orange1.1g015401m.g, orange1.1g015416m.g, orange1.1g015430m.g, orange1.1g015440m.g, orange1.1g015454m.g, orange1.1g015456m.g,
orange1.1g015500m.g, orange1.1g015516m.g, orange1.1g015519m.g, orange1.1g015560m.g, orange1.1g015627m.g, orange1.1g015632m.g, orange1.1g015648m.g, orange1.1g015673m.g, orange1.1g015684m.g, orange1.1g015735m.g, orange1.1g015761m.g, orange1.1g015777m.g, orange1.1g015820m.g, orange1.1g015822m.g, orange1.1g015832m.g, orange1.1g015891m.g, orange1.1g015926m.g, orange1.1g015940m.g, orange1.1g015955m.g, orange1.1g015964m.g, orange1.1g015981m.g, orange1.1g015985m.g, orange1.1g016003m.g, orange1.1g016046m.g, orange1.1g016074m.g,
orange1.1g016076m.g, orange1.1g016078m.g, orange1.1g016106m.g, orange1.1g016108m.g, orange1.1g016134m.g, orange1.1g016141m.g, orange1.1g016149m.g, orange1.1g016157m.g, orange1.1g016175m.g, orange1.1g016199m.g, orange1.1g016314m.g, orange1.1g016330m.g, orange1.1g016365m.g, orange1.1g016367m.g, orange1.1g016399m.g, orange1.1g016410m.g, orange1.1g016420m.g, orange1.1g016474m.g, orange1.1g016486m.g, orange1.1g016506m.g, orange1.1g016516m.g, orange1.1g016521m.g, orange1.1g016526m.g, orange1.1g016574m.g, orange1.1g016591m.g,
orange1.1g016631m.g, orange1.1g016635m.g, orange1.1g016684m.g, orange1.1g016692m.g, orange1.1g016702m.g, orange1.1g016704m.g, orange1.1g016733m.g, orange1.1g016767m.g, orange1.1g016824m.g, orange1.1g016852m.g, orange1.1g016893m.g, orange1.1g016967m.g, orange1.1g016976m.g, orange1.1g017023m.g, orange1.1g017067m.g, orange1.1g017098m.g, orange1.1g017140m.g, orange1.1g017153m.g, orange1.1g017171m.g, orange1.1g017185m.g, orange1.1g017194m.g, orange1.1g017225m.g, orange1.1g017236m.g, orange1.1g017249m.g, orange1.1g017293m.g,
orange1.1g017299m.g, orange1.1g017318m.g, orange1.1g017361m.g, orange1.1g017385m.g, orange1.1g017402m.g, orange1.1g017448m.g, orange1.1g017474m.g, orange1.1g017530m.g, orange1.1g017571m.g, orange1.1g017586m.g, orange1.1g017608m.g, orange1.1g017612m.g, orange1.1g017629m.g, orange1.1g017636m.g, orange1.1g017664m.g, orange1.1g017665m.g, orange1.1g017705m.g, orange1.1g017733m.g, orange1.1g017810m.g, orange1.1g017822m.g, orange1.1g017854m.g, orange1.1g017904m.g, orange1.1g017909m.g, orange1.1g017913m.g, orange1.1g018007m.g,
orange1.1g018028m.g, orange1.1g018069m.g, orange1.1g018097m.g, orange1.1g018130m.g, orange1.1g018146m.g, orange1.1g018189m.g, orange1.1g018215m.g, orange1.1g018218m.g, orange1.1g018223m.g, orange1.1g018233m.g, orange1.1g018238m.g, orange1.1g018263m.g, orange1.1g018297m.g, orange1.1g018299m.g, orange1.1g018324m.g, orange1.1g018414m.g, orange1.1g018493m.g, orange1.1g018496m.g, orange1.1g018508m.g, orange1.1g018524m.g, orange1.1g018567m.g, orange1.1g018591m.g, orange1.1g018620m.g, orange1.1g018623m.g, orange1.1g018657m.g,
orange1.1g018689m.g, orange1.1g018691m.g, orange1.1g018747m.g, orange1.1g018749m.g, orange1.1g018770m.g, orange1.1g018817m.g, orange1.1g018820m.g, orange1.1g018821m.g, orange1.1g018845m.g, orange1.1g018851m.g, orange1.1g018903m.g, orange1.1g018970m.g, orange1.1g018992m.g, orange1.1g018998m.g, orange1.1g019028m.g, orange1.1g019049m.g, orange1.1g019072m.g, orange1.1g019153m.g, orange1.1g019155m.g, orange1.1g019163m.g, orange1.1g019209m.g, orange1.1g019213m.g, orange1.1g019224m.g, orange1.1g019235m.g, orange1.1g019243m.g,
orange1.1g019250m.g, orange1.1g019254m.g, orange1.1g019258m.g, orange1.1g019301m.g, orange1.1g019335m.g, orange1.1g019339m.g, orange1.1g019404m.g, orange1.1g019421m.g, orange1.1g019444m.g, orange1.1g019484m.g, orange1.1g019533m.g, orange1.1g019608m.g, orange1.1g019623m.g, orange1.1g019634m.g, orange1.1g019677m.g, orange1.1g019681m.g, orange1.1g019682m.g, orange1.1g019720m.g, orange1.1g019722m.g, orange1.1g019748m.g, orange1.1g019759m.g, orange1.1g019760m.g, orange1.1g019761m.g, orange1.1g019775m.g, orange1.1g019820m.g,
orange1.1g019829m.g, orange1.1g019841m.g, orange1.1g019869m.g, orange1.1g019873m.g, orange1.1g019935m.g, orange1.1g019936m.g, orange1.1g019960m.g, orange1.1g019964m.g, orange1.1g020014m.g, orange1.1g020171m.g, orange1.1g020197m.g, orange1.1g020210m.g, orange1.1g020220m.g, orange1.1g020231m.g, orange1.1g020233m.g, orange1.1g020273m.g, orange1.1g020275m.g, orange1.1g020290m.g, orange1.1g020302m.g, orange1.1g020465m.g, orange1.1g020491m.g, orange1.1g020519m.g, orange1.1g020536m.g, orange1.1g020575m.g, orange1.1g020632m.g,
orange1.1g020645m.g, orange1.1g020687m.g, orange1.1g020690m.g, orange1.1g020796m.g, orange1.1g020798m.g, orange1.1g020910m.g, orange1.1g020914m.g, orange1.1g020929m.g, orange1.1g020930m.g, orange1.1g020948m.g, orange1.1g020949m.g, orange1.1g020962m.g, orange1.1g020964m.g, orange1.1g020974m.g, orange1.1g021051m.g, orange1.1g021063m.g, orange1.1g021084m.g, orange1.1g021121m.g, orange1.1g021162m.g, orange1.1g021242m.g, orange1.1g021283m.g, orange1.1g021307m.g, orange1.1g021320m.g, orange1.1g021359m.g, orange1.1g021381m.g,
orange1.1g021397m.g, orange1.1g021412m.g, orange1.1g021425m.g, orange1.1g021444m.g, orange1.1g021459m.g, orange1.1g021524m.g, orange1.1g021527m.g, orange1.1g021546m.g, orange1.1g021583m.g, orange1.1g021603m.g, orange1.1g021610m.g, orange1.1g021623m.g, orange1.1g021632m.g, orange1.1g021654m.g, orange1.1g021661m.g, orange1.1g021662m.g, orange1.1g021734m.g, orange1.1g021751m.g, orange1.1g021795m.g, orange1.1g021820m.g, orange1.1g021864m.g, orange1.1g021881m.g, orange1.1g021907m.g, orange1.1g022055m.g, orange1.1g022067m.g,
orange1.1g022072m.g, orange1.1g022095m.g, orange1.1g022130m.g, orange1.1g022135m.g, orange1.1g022144m.g, orange1.1g022192m.g, orange1.1g022217m.g, orange1.1g022238m.g, orange1.1g022270m.g, orange1.1g022328m.g, orange1.1g022353m.g, orange1.1g022361m.g, orange1.1g022369m.g, orange1.1g022374m.g, orange1.1g022386m.g, orange1.1g022444m.g, orange1.1g022534m.g, orange1.1g022546m.g, orange1.1g022548m.g, orange1.1g022551m.g, orange1.1g022562m.g, orange1.1g022606m.g, orange1.1g022632m.g, orange1.1g022661m.g, orange1.1g022829m.g,
orange1.1g022943m.g, orange1.1g022951m.g, orange1.1g023066m.g, orange1.1g023080m.g, orange1.1g023081m.g, orange1.1g023143m.g, orange1.1g023151m.g, orange1.1g023171m.g, orange1.1g023188m.g, orange1.1g023210m.g, orange1.1g023271m.g, orange1.1g023284m.g, orange1.1g023293m.g, orange1.1g023295m.g, orange1.1g023302m.g, orange1.1g023316m.g, orange1.1g023322m.g, orange1.1g023338m.g, orange1.1g023342m.g, orange1.1g023355m.g, orange1.1g023368m.g, orange1.1g023393m.g, orange1.1g023394m.g, orange1.1g023433m.g, orange1.1g023475m.g,
orange1.1g023487m.g, orange1.1g023528m.g, orange1.1g023552m.g, orange1.1g023572m.g, orange1.1g023573m.g, orange1.1g023598m.g, orange1.1g023614m.g, orange1.1g023621m.g, orange1.1g023653m.g, orange1.1g023658m.g, orange1.1g023670m.g, orange1.1g023707m.g, orange1.1g023717m.g, orange1.1g023790m.g, orange1.1g023823m.g, orange1.1g023845m.g, orange1.1g023898m.g, orange1.1g023902m.g, orange1.1g023908m.g, orange1.1g023910m.g, orange1.1g023919m.g, orange1.1g023978m.g, orange1.1g023979m.g, orange1.1g024003m.g, orange1.1g024044m.g,
orange1.1g024064m.g, orange1.1g024106m.g, orange1.1g024190m.g, orange1.1g024198m.g, orange1.1g024207m.g, orange1.1g024226m.g, orange1.1g024230m.g, orange1.1g024241m.g, orange1.1g024358m.g, orange1.1g024367m.g, orange1.1g024387m.g, orange1.1g024389m.g, orange1.1g024428m.g, orange1.1g024432m.g, orange1.1g024450m.g, orange1.1g024517m.g, orange1.1g024584m.g, orange1.1g024592m.g, orange1.1g024620m.g, orange1.1g024650m.g, orange1.1g024656m.g, orange1.1g024714m.g, orange1.1g024726m.g, orange1.1g024760m.g, orange1.1g024768m.g,
orange1.1g024800m.g, orange1.1g024816m.g, orange1.1g024891m.g, orange1.1g024892m.g, orange1.1g024893m.g, orange1.1g024910m.g, orange1.1g024948m.g, orange1.1g025003m.g, orange1.1g025011m.g, orange1.1g025015m.g, orange1.1g025025m.g, orange1.1g025034m.g, orange1.1g025079m.g, orange1.1g025148m.g, orange1.1g025213m.g, orange1.1g025243m.g, orange1.1g025287m.g, orange1.1g025319m.g, orange1.1g025327m.g, orange1.1g025356m.g, orange1.1g025401m.g, orange1.1g025410m.g, orange1.1g025418m.g, orange1.1g025437m.g, orange1.1g025469m.g,
orange1.1g025479m.g, orange1.1g025524m.g, orange1.1g025542m.g, orange1.1g025551m.g, orange1.1g025588m.g, orange1.1g025615m.g, orange1.1g025617m.g, orange1.1g025630m.g, orange1.1g025631m.g, orange1.1g025674m.g, orange1.1g025681m.g, orange1.1g025808m.g, orange1.1g025814m.g, orange1.1g025843m.g, orange1.1g025987m.g, orange1.1g026021m.g, orange1.1g026111m.g, orange1.1g026161m.g, orange1.1g026184m.g, orange1.1g026189m.g, orange1.1g026203m.g, orange1.1g026210m.g, orange1.1g026219m.g, orange1.1g026240m.g, orange1.1g026269m.g,
orange1.1g026272m.g, orange1.1g026281m.g, orange1.1g026285m.g, orange1.1g026289m.g, orange1.1g026316m.g, orange1.1g026337m.g, orange1.1g026345m.g, orange1.1g026351m.g, orange1.1g026388m.g, orange1.1g026421m.g, orange1.1g026432m.g, orange1.1g026455m.g, orange1.1g026517m.g, orange1.1g026531m.g, orange1.1g026541m.g, orange1.1g026608m.g, orange1.1g026645m.g, orange1.1g026687m.g, orange1.1g026702m.g, orange1.1g026721m.g, orange1.1g026806m.g, orange1.1g026816m.g, orange1.1g026841m.g, orange1.1g026861m.g, orange1.1g026991m.g,
orange1.1g027027m.g, orange1.1g027044m.g, orange1.1g027070m.g, orange1.1g027099m.g, orange1.1g027114m.g, orange1.1g027165m.g, orange1.1g027198m.g, orange1.1g027224m.g, orange1.1g027307m.g, orange1.1g027312m.g, orange1.1g027328m.g, orange1.1g027354m.g, orange1.1g027358m.g, orange1.1g027379m.g, orange1.1g027442m.g, orange1.1g027515m.g, orange1.1g027552m.g, orange1.1g027567m.g, orange1.1g027598m.g, orange1.1g027605m.g, orange1.1g027652m.g, orange1.1g027653m.g, orange1.1g027699m.g, orange1.1g027703m.g, orange1.1g027726m.g,
orange1.1g027729m.g, orange1.1g027733m.g, orange1.1g027742m.g, orange1.1g027937m.g, orange1.1g027944m.g, orange1.1g027945m.g, orange1.1g027951m.g, orange1.1g027953m.g, orange1.1g027977m.g, orange1.1g028038m.g, orange1.1g028051m.g, orange1.1g028060m.g, orange1.1g028069m.g, orange1.1g028071m.g, orange1.1g028145m.g, orange1.1g028177m.g, orange1.1g028183m.g, orange1.1g028287m.g, orange1.1g028315m.g, orange1.1g028328m.g, orange1.1g028358m.g, orange1.1g028364m.g, orange1.1g028375m.g, orange1.1g028399m.g, orange1.1g028417m.g,
orange1.1g028432m.g, orange1.1g028473m.g, orange1.1g028481m.g, orange1.1g028509m.g, orange1.1g028569m.g, orange1.1g028701m.g, orange1.1g028705m.g, orange1.1g028742m.g, orange1.1g028777m.g, orange1.1g028817m.g, orange1.1g028829m.g, orange1.1g028875m.g, orange1.1g028931m.g, orange1.1g028962m.g, orange1.1g029016m.g, orange1.1g029059m.g, orange1.1g029067m.g, orange1.1g029074m.g, orange1.1g029079m.g, orange1.1g029087m.g, orange1.1g029090m.g, orange1.1g029091m.g, orange1.1g029094m.g, orange1.1g029129m.g, orange1.1g029174m.g,
orange1.1g029183m.g, orange1.1g029191m.g, orange1.1g029197m.g, orange1.1g029220m.g, orange1.1g029249m.g, orange1.1g029264m.g, orange1.1g029293m.g, orange1.1g029304m.g, orange1.1g029313m.g, orange1.1g029361m.g, orange1.1g029367m.g, orange1.1g029549m.g, orange1.1g029600m.g, orange1.1g029627m.g, orange1.1g029683m.g, orange1.1g029689m.g, orange1.1g029745m.g, orange1.1g029774m.g, orange1.1g029802m.g, orange1.1g029809m.g, orange1.1g029824m.g, orange1.1g029869m.g, orange1.1g029878m.g, orange1.1g029900m.g, orange1.1g030031m.g,
orange1.1g030077m.g, orange1.1g030102m.g, orange1.1g030128m.g, orange1.1g030207m.g, orange1.1g030229m.g, orange1.1g030245m.g, orange1.1g030274m.g, orange1.1g030305m.g, orange1.1g030408m.g, orange1.1g030422m.g, orange1.1g030475m.g, orange1.1g030480m.g, orange1.1g030501m.g, orange1.1g030511m.g, orange1.1g030522m.g, orange1.1g030547m.g, orange1.1g030559m.g, orange1.1g030665m.g, orange1.1g030687m.g, orange1.1g030689m.g, orange1.1g030698m.g, orange1.1g030750m.g, orange1.1g030763m.g, orange1.1g030768m.g, orange1.1g030784m.g,
orange1.1g030829m.g, orange1.1g030951m.g, orange1.1g030994m.g, orange1.1g031036m.g, orange1.1g031070m.g, orange1.1g031086m.g, orange1.1g031131m.g, orange1.1g031181m.g, orange1.1g031189m.g, orange1.1g031211m.g, orange1.1g031225m.g, orange1.1g031226m.g, orange1.1g031228m.g, orange1.1g031262m.g, orange1.1g031301m.g, orange1.1g031340m.g, orange1.1g031361m.g, orange1.1g031370m.g, orange1.1g031377m.g, orange1.1g031389m.g, orange1.1g031407m.g, orange1.1g031430m.g, orange1.1g031480m.g, orange1.1g031492m.g, orange1.1g031507m.g,
orange1.1g031522m.g, orange1.1g031527m.g, orange1.1g031529m.g, orange1.1g031575m.g, orange1.1g031588m.g, orange1.1g031593m.g, orange1.1g031600m.g, orange1.1g031612m.g, orange1.1g031648m.g, orange1.1g031651m.g, orange1.1g031693m.g, orange1.1g031729m.g, orange1.1g031786m.g, orange1.1g031832m.g, orange1.1g031851m.g, orange1.1g031863m.g, orange1.1g031902m.g, orange1.1g031980m.g, orange1.1g032000m.g, orange1.1g032039m.g, orange1.1g032066m.g, orange1.1g032071m.g, orange1.1g032072m.g, orange1.1g032075m.g, orange1.1g032103m.g,
orange1.1g032124m.g, orange1.1g032139m.g, orange1.1g032147m.g, orange1.1g032181m.g, orange1.1g032189m.g, orange1.1g032280m.g, orange1.1g032319m.g, orange1.1g032326m.g, orange1.1g032404m.g, orange1.1g032443m.g, orange1.1g032445m.g, orange1.1g032469m.g, orange1.1g032518m.g, orange1.1g032643m.g, orange1.1g032647m.g, orange1.1g032662m.g, orange1.1g032664m.g, orange1.1g032694m.g, orange1.1g032702m.g, orange1.1g032720m.g, orange1.1g032769m.g, orange1.1g032784m.g, orange1.1g032811m.g, orange1.1g032828m.g, orange1.1g032847m.g
